Exchange and demand reactions in Streptomyces collinus Tu 365
Subsystem of EMBL GEMs Streptomyces collinus Tu 365, a genome-scale metabolic model of Streptomyces collinus Tu 365. It holds 207 reactions.

Boundary reactions, extracellular space, both ways: (S)-Propane-1,2-diol; D-Glucose; H2O; 2',3'-Cyclic AMP; 2',3'-Cyclic CMP; 2',3'-Cyclic GMP; 2',3'-Cyclic UMP; 2-Dehydro-D-gluconate; H+; 2 Hydroxymethyl phenol; 2-Phosphoglycolate; 3,4-Dihydroxybenzoate; L-Leucine; 3'-AMP; 3'-cmp; 3'-GMP; 3 Hydroxyphenylacetic acid; 3-Methylbutanoic acid; 3'-UMP; 4-Hydroxybenzaldehyde; 4-Hydroxybenzoate; L-Alanine; Chloride; Dextrin; Starch; L-Arabinose; L Arabinitol; 4-Aminobutanoate; Acetaldehyde; Acetate; Choline; Phosphate; R Acetoin; Acetyl-cystine-bimane; Adenosine; Inosine; Ammonium; Adenine; Acetamide; L-Malate; D-Alanyl-D-alanine; L-Asparagine; D-Alanine; L-Glutamine; Glycine; L-Serine; L-Threonine; L-Arginine; Allantoin; AMP; Cys-Gly; Maltose; D Arabinose; Fe3+; Arbutin; L-Lysine; Ornithine; Arsenite; Arsenate; Potassium; L-Proline; Beta-Alanine; Cellobiose; Methanol; Bimane; Butanesulfonate; Butanesulfonate; Butyrate (n-C4:0); Benzoate; Calcium; 1,5-Diaminopentane; Magnesium; Mn2+; Co2+; Zinc; Succinate; Formate; Oxalate; CMP; CO2; Core oligosaccharide lipid A; L-Carnitine; Cytosine; Cu2+; O2; L-Glutamate; Diacetyl; Deoxyadenosine; DAMP; Decanoate (n-C10:0); DCMP; Deoxycytidine; 2-Dehydro-3-deoxy-D-gluconate; DGMP; Deoxyguanosine; Deoxyribose; D-Serine; DTMP; D-Galacturonate; Octadecenoate (n-C18:1); Ethanesulfonate; Ethanesulfonate; Ethanol; H2; Fe2+; Enterochelin; D-Fructose; Fumarate; Sn-Glycero-3-phosphoethanolamine; D-Galactose; Galactitol; Reduced glutathione; D Gluconate; D-Glucarate; D-Glucuronate; Beta-1,3/1,4-glucan (Barley, n=6, Glc beta1->3,4 Glc); Beta-1,3/1,4-glucan (Barley, n=4, Glc beta1->3,4 Glc); Glycerol 3-phosphate; D-Glyceraldehyde; Glycine betaine; Glycerol; GMP; Guanosine; Guanine; Hydrogen sulfide; 3-hydroxycinnamic acid; Hexanesulfonate; L-Histidine; 4-Hydroxyphenylacetate; 3-(3-hydroxy-phenyl)propionate; Hydroquinone; Hypoxanthine; Taurine; Isobutyrate; L-Isoleucine; IMP; Myo-Inositol; Isethionic acid; Isethionate; KDO(2)-lipid IV(A); Lactose; L-Lactate; Laminaribiose; Laminarin (n=30 repeat units, beta -1,3 glc); Maltoheptaose; Two linked disacharide pentapeptide murein units (uncrosslinked, middle of chain); Two disacharide linked murein units, pentapeptide crosslinked tetrapeptide (A2pm->D-ala) (middle of chain); Two disacharide linked murein units, pentapeptide corsslinked tripeptide (A2pm->A2pm) (middle of chain); Three linked disacharide pentapeptide murein units (uncrosslinked, middle of chain); Three disacharide linked murein units (pentapeptide crosslinked tetrapeptide (A2pm->D-ala) tetrapeptide corsslinked tetrapeptide (A2pm->D-ala)) (middle of chain).
Boundary reactions, extracellular space, both ways: Two disacharide linked murein units, tetrapeptide corsslinked tetrapeptide (A2pm->D-ala) (middle of chain); Three disacharide linked murein units (tetrapeptide crosslinked tetrapeptide (A2pm->D-ala) & tetrapeptide corsslinked tetrapeptide (A2pm->D-ala)) (middle of chain); Two linked disacharide pentapeptide and tetrapeptide murein units (uncrosslinked, middle of chain); Two linked disacharide tetrapeptide murein units (uncrosslinked, middle of chain); Two linked disacharide tetrapeptide and tripeptide murein units (uncrosslinked, middle of chain); Two linked disacharide pentapeptide and tripeptide murein units (uncrosslinked, middle of chain); L-Methionine; Undecaprenyl-diphospho-N-acetylmuramoyl-(N-acetylglucosamine)-L-ala-D-glu-meso-2,6-diaminopimeloyl-D-ala-D-ala; Undecaprenyl diphosphate; Methanesulfonate; NMN; Nitrite; UMP; Nitrate; Nitric oxide; (O16 antigen)x4 core oligosaccharide lipid A; Octanoate (n-C8:0); Phenylacetic acid; Phthiocerol dimycocerosate A (Mtb); (R)-Pantothenate; Propionate (n-C3:0); L-Prolinylglycine; Psicoselysine; Putrescine; Pyruvate; Sulfate; Urate; L-Valine; Raffinose; Spermidine; Urea; D-Ribose; L-Rhamnose; Salmochelin-S4; Salicin; D-Sorbitol; Shikimate; Sulfur; Sulfoacetate; Sulfoacetate; D-tartrate; Toluene; Trehalose; Thiosulfate; Uracil; Xanthine; Xanthosine 5'-phosphate; Xanthosine; Xylan (4 backbone units, 1 glcur side chain); Xylotriose; D-Xylose; Xylobiose.
Boundary reactions, cytosol, leaves the system: 4-Hydroxy-benzyl alcohol; 5'-deoxyribose; Heme O; Lipoate (protein bound); Siroheme.